Organism: Pseudonocardia ammonioxydans. Proteins placed by automatic annotation (unreviewed entries).

Sub-pathway: sn-glycerol 3-phosphate from glycerol
Step 1 of 1: glycerol kinase (EC 2.7.1.30). Genes: glpK (SAMN05216207_102181, A0A1I5BWA6)
  glycerol + ATP = sn-glycerol 3-phosphate + ADP + H(+) [RHEA:21644]

Pathway: glycerol degradation via glycerol kinase pathway (polyol metabolism) in Pseudonocardia ammonioxydans.
